Hexose metabolism in Agrobacterium oryzihabitans

Class: Carbohydrate metabolism. Proteins placed by automatic annotation (unreviewed entries).

Member: aldose 1-epimerase (EC 5.1.3.3). Genes: G3A56_12180 (A0A7L5BIJ3)
  alpha-D-glucose = beta-D-glucose [RHEA:10264]
